# Glycine, serine and threonine metabolism - Elizabethkingia ursingii
KEGG pathway ego00260
Organism: Elizabethkingia ursingii (Prokaryotes > Bacteria > Bacteroidota > Elizabethkingia)
Genes are placed on KEGG's reference pathway by orthology. The organism may not use every step.
Class: Metabolism > Amino acid metabolism

## Threonine biosynthesis, aspartate => homoserine => threonine (module M00018, complete in this genome)
Step 1: L-Aspartate => 4-Phospho-L-aspartate. ATP + L-Aspartate <=> ADP + 4-Phospho-L-aspartate (R00480, EC 2.7.2.4). Catalysed by aspartate kinase: BBD34_03835, BBD34_05075; bifunctional aspartokinase / homoserine dehydrogenase 1: BBD34_00365, BBD34_07365.
Step 2: 4-Phospho-L-aspartate => L-Aspartate 4-semialdehyde. L-Aspartate 4-semialdehyde + Orthophosphate + NADP+ <=> 4-Phospho-L-aspartate + NADPH + H+ (R02291, EC 1.2.1.11). Catalysed by aspartate-semialdehyde dehydrogenase: BBD34_08115.
Step 3: L-Aspartate 4-semialdehyde <=> L-Homoserine. L-Homoserine + NAD+ <=> L-Aspartate 4-semialdehyde + NADH + H+ (R01773, EC 1.1.1.3). Catalysed by bifunctional aspartokinase / homoserine dehydrogenase 1: BBD34_00365, BBD34_07365. Alternatively: L-Homoserine + NADP+ <=> L-Aspartate 4-semialdehyde + NADPH + H+ (R01775, EC 1.1.1.3). Catalysed by bifunctional aspartokinase / homoserine dehydrogenase 1: BBD34_00365, BBD34_07365.
Step 4: L-Homoserine => O-Phospho-L-homoserine. ATP + L-Homoserine <=> ADP + O-Phospho-L-homoserine (R01771, EC 2.7.1.39). Catalysed by homoserine kinase: BBD34_00370.
Step 5: O-Phospho-L-homoserine => L-Threonine. O-Phospho-L-homoserine + H2O <=> L-Threonine + Orthophosphate (R01466, EC 4.2.3.1). Catalysed by threonine synthase: BBD34_00375.

## Glycine cleavage system (module M00621, complete in this genome)
Step 1: Glycine + Lipoylprotein <=> [Protein]-S8-aminomethyldihydrolipoyllysine + CO2 (R03425, EC 1.4.4.2). Catalysed by glycine cleavage system P protein (glycine dehydrogenase): BBD34_02065.
Step 2: [Protein]-S8-aminomethyldihydrolipoyllysine + Tetrahydrofolate <=> Dihydrolipoylprotein + 5,10-Methylenetetrahydrofolate + Ammonia (R04125, EC 2.1.2.10). Catalysed by glycine cleavage system T protein (aminomethyltransferase): BBD34_18515.
Step 3: Dihydrolipoylprotein => Lipoylprotein. Dihydrolipoylprotein + NAD+ <=> Lipoylprotein + NADH + H+ (R03815, EC 1.8.1.4). Catalysed by dihydrolipoyl dehydrogenase: BBD34_01120, BBD34_01790.
Step 4: From the substrate of step 2: Glycine + Tetrahydrofolate => Ammonia + 5,10-Methylenetetrahydrofolate. Glycine + Tetrahydrofolate + NAD+ <=> 5,10-Methylenetetrahydrofolate + Ammonia + CO2 + NADH + H+ (R01221, EC 1.4.1.27). Catalysed by glycine cleavage system P protein (glycine dehydrogenase): BBD34_02065; dihydrolipoyl dehydrogenase: BBD34_01120, BBD34_01790; glycine cleavage system T protein (aminomethyltransferase): BBD34_18515; glycine cleavage system H protein: BBD34_06515.

## Serine biosynthesis, glycerate-3P => serine (module M00020, partly present)
Step 1: 3-Phospho-D-glycerate <=> 3-Phosphonooxypyruvate. 3-Phospho-D-glycerate + NAD+ <=> 3-Phosphonooxypyruvate + NADH + H+ (R01513, EC 1.1.1.95). Catalysed by D-3-phosphoglycerate dehydrogenase / 2-oxoglutarate reductase: BBD34_01095, BBD34_08255, BBD34_12190, BBD34_18545.
Step 2: 3-Phosphonooxypyruvate <=> O-Phospho-L-serine. O-Phospho-L-serine + 2-Oxoglutarate <=> 3-Phosphonooxypyruvate + L-Glutamate (R04173, EC 2.6.1.52). Catalysed by phosphoserine aminotransferase: BBD34_01090.
Step 3: O-Phospho-L-serine => L-Serine. Reaction R00582. No gene is listed for this step.

## Further reactions
- Glycine <=> L-Serine. 5,10-Methylenetetrahydrofolate + Glycine + H2O <=> Tetrahydrofolate + L-Serine (R00945, EC 2.1.2.1). Catalysed by glycine hydroxymethyltransferase: glyA (BBD34_05970).
- L-Serine => Pyruvate. L-Serine <=> Pyruvate + Ammonia (R00220, EC 4.3.1.17, 4.3.1.19). Catalysed by L-serine dehydratase: BBD34_03570; threonine dehydratase: BBD34_06485.
- L-Serine + L-Homocysteine => L-Cystathionine. L-Serine + L-Homocysteine <=> L-Cystathionine + H2O (R01290, EC 4.2.1.22). Catalysed by cystathionine beta-synthase: BBD34_02140, BBD34_14265.
- L-2,4-Diaminobutanoate => 1,3-Diaminopropane. L-2,4-Diaminobutanoate <=> 1,3-Diaminopropane + CO2 (R07650, EC 4.1.1.86). Catalysed by L-2,4-diaminobutyrate decarboxylase: BBD34_00580.
- L-Threonine <=> Glycine. L-Threonine <=> Glycine + Acetaldehyde (R00751, EC 4.1.2.48). Catalysed by threonine aldolase: BBD34_01035, BBD34_05615.
- Glycine <=> L-2-Amino-3-oxobutanoic acid. Acetyl-CoA + Glycine <=> CoA + L-2-Amino-3-oxobutanoic acid (R00371, EC 2.3.1.29). Catalysed by glycine C-acetyltransferase: BBD34_01195, BBD34_02145.
- Glycine <=> L-Allothreonine. L-Allothreonine <=> Glycine + Acetaldehyde (R06171, EC 4.1.2.48). Catalysed by threonine aldolase: BBD34_01035, BBD34_05615.
- L-Threonine => 2-Oxobutanoate. L-Threonine <=> 2-Oxobutanoate + Ammonia (R00996, EC 4.3.1.19). Catalysed by threonine dehydratase: BBD34_06485.
- L-Serine => L-Cysteine. L-Serine + Hydrogen sulfide <=> L-Cysteine + H2O (R00891, EC 4.2.1.22). Catalysed by cystathionine beta-synthase: BBD34_02140, BBD34_14265.
- L-Serine => Phosphatidylserine. CDP-diacylglycerol + L-Serine <=> CMP + Phosphatidylserine (R01800, EC 2.7.8.8). Catalysed by CDP-diacylglycerol---serine O-phosphatidyltransferase: BBD34_11595.
- L-Serine => L-Tryptophan. L-Serine + Indoleglycerol phosphate <=> L-Tryptophan + D-Glyceraldehyde 3-phosphate + H2O (R02722, EC 4.2.1.20). Catalysed by tryptophan synthase alpha chain: BBD34_18825; tryptophan synthase beta chain: BBD34_18830.
- 2-Phospho-D-glycerate <=> 3-Phospho-D-glycerate (R01518, EC 5.4.2.12). Catalysed by 2,3-bisphosphoglycerate-independent phosphoglycerate mutase: BBD34_00965.

## Modules complete in this genome
- Threonine biosynthesis, aspartate => homoserine => threonine (M00018)
- Glycine cleavage system (M00621)
